A KEGG organism pathway
Organism: Cytobacillus solani (Prokaryotes > Bacteria > Bacilli > Cytobacillus)
Derived from the reference map by orthology, which does not show that the pathway is active here.
Only part of this genome's gene assignments is listed here.

## Genes
ligA (LIS82_03300): NAD-dependent DNA ligase LigA [K01972; EC 6.5.1.2]
dnaE (LIS82_20895): DNA polymerase III subunit alpha [K02337; EC 2.7.7.7]
dnaN (LIS82_00010): DNA polymerase III subunit beta [K02338; EC 2.7.7.7]
holA (LIS82_19730): DNA polymerase III subunit delta [K02340; EC 2.7.7.7]
holB (LIS82_00205): DNA polymerase III subunit delta' [K02341; EC 2.7.7.7]
dnaX (LIS82_00130): DNA polymerase III subunit gamma/tau [K02343; EC 2.7.7.7]
ssb (LIS82_26560): single-stranded DNA-binding protein [K03111]
mutS (LIS82_11695): DNA mismatch repair protein MutS [K03555]
mutL (LIS82_11700): DNA mismatch repair endonuclease MutL [K03572]
xseA (LIS82_19005): exodeoxyribonuclease VII large subunit [K03601; EC 3.1.11.6]
LIS82_19000: exodeoxyribonuclease VII small subunit [K03602; EC 3.1.11.6]
LIS82_02355: AAA family ATPase [K03657; EC 5.6.2.4]
pcrA (LIS82_03295): DNA helicase PcrA [K03657; EC 5.6.2.4]
LIS82_09540: ATP-dependent helicase [K03657; EC 5.6.2.4]
LIS82_16075: AAA family ATPase [K03657; EC 5.6.2.4]
LIS82_27325: UvrD-helicase domain-containing protein [K03657; EC 5.6.2.4]
LIS82_11430: PolC-type DNA polymerase III [K03763; EC 2.7.7.7]
LIS82_15575: endonuclease MutS2 [K07456]
LIS82_20580: endonuclease MutS2 [K07456]
recJ (LIS82_20075): single-stranded-DNA-specific exonuclease RecJ [K07462; EC 3.1.-.-]

Name of this pathway: Mismatch repair - Cytobacillus solani
KEGG pathway csoa03430
Class: Genetic Information Processing > Replication and repair

DNA mismatch repair (MMR) is a highly conserved biological pathway that plays a key role in maintaining genomic stability. MMR corrects DNA mismatches generated during DNA replication, thereby preventing mutations from becoming permanent in dividing cells. MMR also suppresses homologous recombination and was recently shown to play a role in DNA damage signaling. Defects in MMR are associated with genome-wide instability, predisposition to certain types of cancer including HNPCC, resistance to certain chemotherapeutic agents, and abnormalities in meiosis and sterility in mammalian systems. The Escherichia coli MMR pathway has been extensively studied and is well characterized. In E. coli, the mismatch-activated MutS-MutL-ATP complex licenses MutH to incise the nearest unmethylated GATC sequence. UvrD and an exonuclease generate a gap. This gap is filled by pol III and DNA ligase. The GATC sites are then methylated by Dam. Several human MMR proteins have been identified based on their homology to E. coli MMR proteins. These include human homologs of MutS and MutL. Although E. coli MutS and MutL proteins are homodimers, human MutS and MutL homologs are heterodimers. The role of hemimethylated dGATC sites as a signal for strand discrimination is not conserved from E. coli to human. Human MMR is presumed to be nick-directed in vivo, and is thought to discriminate daughter and template strands using a strand-specific nick.
